Carnitine biosynthesis in Armillaria ostoyae

Class: Amine and polyamine biosynthesis. Proteins placed by automatic annotation (unreviewed entries).

Member: trimethyllysine dioxygenase (EC 1.14.11.8). Genes: ARMOST_03260 (A0A284QU22)
  N(6),N(6),N(6)-trimethyl-L-lysine + 2-oxoglutarate + O2 = (3S)-3-hydroxy-N(6),N(6),N(6)-trimethyl-L-lysine + succinate + CO2 [RHEA:14181]
